Base excision repair - Octadecabacter arcticus
KEGG pathway oar03410
Organism: Octadecabacter arcticus (Prokaryotes > Bacteria > Alphaproteobacteria > Octadecabacter)
Genes are placed on KEGG's reference pathway by orthology. The organism may not use every step.
Class: Genetic Information Processing > Replication and repair

Base excision repair (BER) is the predominant DNA damage repair pathway for the processing of small base lesions, derived from oxidation and alkylation damages. BER is normally defined as DNA repair initiated by lesion-specific DNA glycosylases and completed by either of the two sub-pathways: short-patch BER where only one nucleotide is replaced and long-patch BER where 2-13 nucleotides are replaced. Each sub-pathway of BER relies on the formation of protein complexes that assemble at the site of the DNA lesion and facilitate repair in a coordinated fashion. This process of complex formation appears to provide an increase in specificity and efficiency to the BER pathway, thereby facilitating the maintenance of genome integrity by preventing the accumulation of highly toxic repair intermediates.

Genes:
- OA238_c22950: putative exodeoxyribonuclease III [K01142; EC 3.1.11.2]
- OA238_c41100: putative exodeoxyribonuclease III [K01142; EC 3.1.11.2]
- tag (OA238_c37880): DNA-3-methyladenine glycosylase1 [K01246; EC 3.2.2.20]
- OA238_c22100: HhH-GPD superfamily base excision DNA repair protein [K01247; EC 3.2.2.21]
- ligA (OA238_c21410): DNA ligase LigA [K01972; EC 6.5.1.2]
- polA (OA238_c35360): DNA polymerase I [K02335; EC 2.7.7.7]
- mutY (OA238_c41490): A/G-specific adenine glycosylase MutY [K03575; EC 3.2.2.31]
- OA238_c05640: putative single-stranded-DNA-specific exonuclease [K07462; EC 3.1.-.-]
- mutM (OA238_c48660): formamidopyrimidine-DNA glycosylase MutM [K10563; EC 3.2.2.23, 4.2.99.18]
- nth (OA238_c35460): endonuclease III [K10773; EC 3.2.2.-, 4.2.99.18]
- OA238_c37610: uracil DNA glycosylase family protein [K21929; EC 3.2.2.27]
